Clusters of the STRING functional association network
Organism: Callithrix jacchus
Each line gives the genes, then the name.

GCGR, GCG, GLP1R, GIPR, GHRHR, GLP2R, VIP, VIPR2, VIPR1, SCTR, GHRH, GIP, FAP, ADCYAP1R1, ADCYAP1 -> Glucagon-type ligand receptors
VIP, VIPR2, VIPR1, ADCYAP1R1, ADCYAP1 -> Vasoactive intestinal polypeptide receptor activity, and Glucagon like hormones
GCG, GLP1R, GIPR, GLP2R, GIP -> Gastric inhibitory peptide signaling pathway, and Glucagon receptor activity
PTH2, PTH2R, PTH, PTHLH, PTH1R -> Parathyroid hormone, and Parathyroid hormone receptor activity
IDE, CALCA, ADM, RAMP2, CALCRL, F6SZI7_CALJA, CALCR, ADM2, IAPP, RAMP1, RAMP3 -> Calcitonin-like ligand receptors
CALCA, ADM, RAMP2, CALCRL, RAMP1, RAMP3 -> Calcitonin-like ligand receptors
UCN3, CRHR2, UCN2, UCN, CRH, CRHR1 -> Corticotropin-releasing factor, and Corticotropin-releasing hormone receptor activity
UTS2, MCHR2, GHSR, MCHR1, GRP, BRS3, GRPR, NMUR2, TRHR, NTSR2, MLNR, NMS, GAST, NPSR1, MBOAT4, NMUR1, NLN, NMB, GHRL, NMBR, CCKAR, CCKBR, F6UVV2_CALJA, NTS, UTS2R, NTSR1, TRH, ENSCJAP00000070208, CCK, NMU, PMCH, NPS -> Peptide ligand-binding receptors
GHSR, GRP, BRS3, GRPR, NMUR2, TRHR, NTSR2, MLNR, NMS, GAST, NPSR1, MBOAT4, NMUR1, NLN, NMB, GHRL, NMBR, CCKAR, CCKBR, F6UVV2_CALJA, NTS, NTSR1, TRH, ENSCJAP00000070208, CCK, NMU, NPS -> Positive regulation of respiratory gaseous exchange, and Peptide ligand-binding receptors
GRP, BRS3, GRPR, NMUR2, TRHR, NMS, GAST, NPSR1, NMUR1, NMB, NMBR, CCKAR, CCKBR, TRH, ENSCJAP00000070208, CCK, NMU, NPS -> Mixed, incl. Positive regulation of respiratory gaseous exchange, and Neuromedin U binding
GRP, BRS3, GRPR, NMUR2, TRHR, NMS, NPSR1, NMUR1, NMB, NMBR, TRH, NMU, NPS -> Mixed, incl. Positive regulation of respiratory gaseous exchange, and Neuromedin U binding
NMUR2, NMS, NPSR1, NMUR1, NMU, NPS -> Mixed, incl. Neuromedin U binding, and Positive regulation of circadian sleep/wake cycle, wakefulness
GRP, BRS3, GRPR, NMB, NMBR -> Positive regulation of respiratory gaseous exchange
GAST, CCKAR, CCKBR, ENSCJAP00000070208, CCK -> Cholecystokinin signaling pathway, and Peptide hormone receptor binding
GHSR, MLNR, MBOAT4, GHRL, F6UVV2_CALJA -> Motilin/ghrelin, and Ghrelin secretion
UTS2, MCHR2, MCHR1, UTS2R, PMCH -> Melanin-concentrating hormone receptor, and Urotensin II receptor activity
GALR1, PYY, GALR3, NPY1R, NPY5R, OPRM1, GALR2, SST, OPRK1, PNOC, GAL, PENK, NPB, SSTR2, GALP, NPY2R, SSTR4, NPBWR2, NPBWR1, OPRD1, LOC100404853, OPRL1, SPX, NPW, ENSCJAP00000064798, SSTR1, NPY, ENSCJAP00000070041, PDYN, ENSCJAP00000076838, PPY -> Neuropeptide binding, and Neuropeptide hormone activity
PYY, NPY1R, NPY5R, OPRM1, SST, OPRK1, PNOC, PENK, NPB, SSTR2, NPY2R, SSTR4, NPBWR2, NPBWR1, OPRD1, LOC100404853, OPRL1, NPW, ENSCJAP00000064798, SSTR1, NPY, ENSCJAP00000070041, PDYN, PPY -> Mixed, incl. Neuropeptide binding, and Neuropeptide
PYY, NPY1R, NPY5R, OPRM1, SST, OPRK1, PNOC, PENK, SSTR2, NPY2R, OPRD1, OPRL1, SSTR1, NPY, PDYN, PPY -> Mixed, incl. Opioid receptor, and Neuropeptide
PYY, NPY5R, NPY2R, NPY, PPY -> Pancreatic hormones / neuropeptide F / peptide YY family, and Peptide YY receptor activity
OPRK1, PNOC, PENK, OPRD1, OPRL1, PDYN -> Neuropeptide, and Opioid receptor
NPB, SSTR4, NPBWR2, NPBWR1, NPW -> Neuropeptides B and W, and G protein-coupled opioid receptor activity
GALR1, GALR3, GALR2, GAL, SPX -> Galanin receptor activity
AGRP, LEPR, LEP, MC4R, MC3R, POMC -> Melanocortin receptor 3-5, and Type 1 melanocortin receptor binding
PRLH, NPVF, CHD7, NPFFR1, KISS1, NPFF, PROKR1, PRLHR, GNRH2, KISS1R, QRFP, LOC100399755, QRFPR, GNRHR, PROK2, NPFFR2, GNRH1, ANOS1, PROK1, CPA6, PROKR2 -> Mixed, incl. Orexin and neuropeptides FF and QRFP bind to their respective receptors, and Hormone ligand-binding receptors
KISS1, PROKR1, GNRH2, KISS1R, LOC100399755, GNRHR, PROK2, GNRH1, ANOS1, PROK1, PROKR2 -> Mixed, incl. Hormone ligand-binding receptors, and Prokineticin
KISS1, GNRH2, KISS1R, LOC100399755, GNRHR, GNRH1 -> Amidation, and Gonadotrophin-releasing hormone receptor family
PROKR1, PROK2, ANOS1, PROK1, PROKR2 -> Prokineticin, and Neuropeptide Y receptor activity
NPVF, NPFFR1, NPFF, QRFP, QRFPR, NPFFR2 -> Orexin and neuropeptides FF and QRFP bind to their respective receptors
EDNRA, EDN2, ECE2, EEF1AKMT4, EDN3, ECE1, EDNRB, EDN1, HCAR2, HCAR1 -> Vein smooth muscle contraction, and Hydroxycarboxylic acid-binding receptors
EDNRA, EDN2, EDN3, EDNRB, EDN1 -> Vein smooth muscle contraction
TAC4, TACR1, F7INM6_CALJA, TACR3, TACR2, TAC1 -> Tachykinin receptors bind tachykinins, and Neurokinin receptor binding
RGS9, CACNA2D4, CABP4, GRK7, PDE6B, GPR160, SAMD7, CACNA1F, GNAT2, GUCA1A, PRPH2, GNAT1, PDC, GRK1, SLC24A1, CNGA3, NYX, GNB1, F6RJV0_CALJA, RCVRN, DRAM2, NXNL1, SAG, GUCY2D, RAX2, PDE6C, RHO, OPN1SW, ABCA4, NR2E3, CNGA1, OTOS, CRX, PDE6A, NRL, ATXN10, TULP1, CFAP410, MAK, GRM6, PRCD, HPCA, PDE6H, ROM1, CERKL, PDE6G, GUF1-2, GNGT1, KCNV2, C8orf37, GUCY2F, CEP78, ZNF558, RAB28, GUCA1C, GUCA1B, PCARE, COPS9, CNGB3 -> Mixed, incl. The phototransduction cascade, and Detection of light stimulus
RGS9, CACNA2D4, CABP4, GRK7, PDE6B, CACNA1F, GNAT2, GUCA1A, PRPH2, GNAT1, PDC, GRK1, SLC24A1, CNGA3, NYX, GNB1, F6RJV0_CALJA, RCVRN, DRAM2, NXNL1, SAG, GUCY2D, RAX2, PDE6C, RHO, ABCA4, NR2E3, CNGA1, CRX, PDE6A, NRL, ATXN10, TULP1, CFAP410, MAK, GRM6, PRCD, HPCA, PDE6H, ROM1, CERKL, PDE6G, GUF1-2, GNGT1, KCNV2, C8orf37, GUCY2F, CEP78, ZNF558, RAB28, GUCA1C, GUCA1B, PCARE, CNGB3 -> Mixed, incl. The phototransduction cascade, and Detection of light stimulus involved in visual perception
RGS9, CACNA2D4, CABP4, GRK7, PDE6B, CACNA1F, GNAT2, GUCA1A, PRPH2, GNAT1, PDC, GRK1, SLC24A1, CNGA3, NYX, GNB1, F6RJV0_CALJA, RCVRN, SAG, GUCY2D, PDE6C, RHO, ABCA4, NR2E3, CNGA1, CRX, PDE6A, NRL, TULP1, MAK, GRM6, PRCD, PDE6H, ROM1, CERKL, PDE6G, GNGT1, GUCY2F, ZNF558, GUCA1C, GUCA1B, PCARE, CNGB3 -> The phototransduction cascade, and Detection of light stimulus involved in visual perception
RGS9, GRK7, PDE6B, GNAT2, GUCA1A, PRPH2, GNAT1, PDC, GRK1, SLC24A1, CNGA3, GNB1, F6RJV0_CALJA, RCVRN, SAG, GUCY2D, PDE6C, RHO, ABCA4, NR2E3, CNGA1, CRX, PDE6A, NRL, TULP1, PRCD, PDE6H, ROM1, CERKL, PDE6G, GNGT1, GUCY2F, GUCA1C, GUCA1B, PCARE, CNGB3 -> The phototransduction cascade, and Protein localization to photoreceptor outer segment
RGS9, GRK7, PDE6B, GNAT2, GUCA1A, GNAT1, PDC, GRK1, SLC24A1, CNGA3, GNB1, F6RJV0_CALJA, RCVRN, SAG, GUCY2D, PDE6C, RHO, NR2E3, CNGA1, CRX, PDE6A, NRL, PDE6H, PDE6G, GNGT1, GUCY2F, GUCA1C, GUCA1B, CNGB3 -> The phototransduction cascade, and Maf N-terminal region
RGS9, PDE6B, GNAT2, GUCA1A, GNAT1, SLC24A1, CNGA3, GNB1, F6RJV0_CALJA, GUCY2D, PDE6C, CNGA1, PDE6A, PDE6H, PDE6G, GNGT1, GUCY2F, GUCA1C, GUCA1B, CNGB3 -> Activation of the phototransduction cascade, and Phototransduction
RGS9, PDE6B, GNAT2, GNAT1, SLC24A1, CNGA3, GNB1, PDE6C, PDE6A, PDE6H, PDE6G, GNGT1, CNGB3 -> Activation of the phototransduction cascade, and Dark adaptation
RGS9, GNAT2, GNAT1, GNB1, PDE6A, PDE6G, GNGT1 -> Phototransduction
